Organism: Photobacterium aquimaris. Proteins placed by automatic annotation (unreviewed entries).

Sub-pathway: 7,8-diaminononanoate from 8-amino-7-oxononanoate (SAM route)
Step 1 of 1: adenosylmethionine--8-amino-7-oxononanoate transaminase (EC 2.6.1.62). Genes: bioA (PAQU9191_00474, A0A1Y6KV74)
  (8S)-8-amino-7-oxononanoate + S-adenosyl-L-methionine = S-adenosyl-4-methylsulfanyl-2-oxobutanoate + (7R,8S)-7,8-diammoniononanoate [RHEA:16861]

Sub-pathway: biotin from 7,8-diaminononanoate
Step 1 of 2: dethiobiotin synthase (EC 6.3.3.3). Genes: bioD1 (PAQU9191_00478, A0A1Y6KST3)
  (7R,8S)-7,8-diammoniononanoate + CO2 + ATP = (4R,5S)-dethiobiotin + ADP + phosphate + 3 H(+) [RHEA:15805]
Step 2 of 2: biotin synthase (EC 2.8.1.6). Genes: bioB (PAQU9191_00475, A0A1Y6KW12)
  (4R,5S)-dethiobiotin + (sulfur carrier)-SH + 2 reduced [2Fe-2S]-[ferredoxin] + 2 S-adenosyl-L-methionine = (sulfur carrier)-H + biotin + 2 5'-deoxyadenosine + 2 L-methionine + 2 oxidized [2Fe-2S]-[ferredoxin] [RHEA:22060]

Not placed at a step:
Member: malonyl-[acyl-carrier protein] O-methyltransferase (EC 2.1.1.197). Genes: bioC_2 (PAQU9191_00477, A0A1Y6KSV8)
  malonyl-[ACP] + S-adenosyl-L-methionine = malonyl-[ACP] methyl ester + S-adenosyl-L-homocysteine [RHEA:17105]
Member: 8-amino-7-oxononanoate synthase (EC 2.3.1.47). Genes: bioF (PAQU9191_00476, A0A1Y6KXZ8)
  6-carboxyhexanoyl-[ACP] + L-alanine + H(+) = (8S)-8-amino-7-oxononanoate + holo-[ACP] + CO2 [RHEA:42288]
Member: pimeloyl-[acyl-carrier protein] methyl ester esterase (EC 3.1.1.85). Genes: bioH (PAQU9191_02875, A0A1Y6KZF7)
  6-carboxyhexanoyl-[ACP] methyl ester + H2O = 6-carboxyhexanoyl-[ACP] + methanol + H(+) [RHEA:42700]

Pathway: biotin biosynthesis (cofactor biosynthesis) in Photobacterium aquimaris.
